Biotin biosynthesis in Corynebacterium vitaeruminis DSM 20294

Class: Cofactor biosynthesis. Proteins placed by automatic annotation (unreviewed entries).

Sub-pathway: 7,8-diaminononanoate from 8-amino-7-oxononanoate (SAM route)
Step 1 of 1: adenosylmethionine--8-amino-7-oxononanoate transaminase (EC 2.6.1.62). Genes: bioA (B843_06730, W5Y0E8)
  (8S)-8-amino-7-oxononanoate + S-adenosyl-L-methionine = S-adenosyl-4-methylsulfanyl-2-oxobutanoate + (7R,8S)-7,8-diammoniononanoate [RHEA:16861]

Sub-pathway: biotin from 7,8-diaminononanoate
Step 1 of 2: dethiobiotin synthase (EC 6.3.3.3). Genes: bioD (B843_06735, W5Y0I3)
  (7R,8S)-7,8-diammoniononanoate + CO2 + ATP = (4R,5S)-dethiobiotin + ADP + phosphate + 3 H(+) [RHEA:15805]
Step 2 of 2: biotin synthase (EC 2.8.1.6). Genes: bioB (B843_00410, W5Y4R8)
  (4R,5S)-dethiobiotin + (sulfur carrier)-SH + 2 reduced [2Fe-2S]-[ferredoxin] + 2 S-adenosyl-L-methionine = (sulfur carrier)-H + biotin + 2 5'-deoxyadenosine + 2 L-methionine + 2 oxidized [2Fe-2S]-[ferredoxin] [RHEA:22060]
